S Phase

Organism: Bos taurus
Source: Reactome R-BTA-69242

Inferred computationally, by protein orthology, from the curated human pathway; names of forms and residue numbers follow that pathway's proteins.

Parent pathway: Cell Cycle, Mitotic
Sub-pathways:
- Establishment of Sister Chromatid Cohesion
- Ubiquitin-dependent degradation of Cyclin D
- Synthesis of DNA
- Cyclin A:Cdk2-associated events at S phase entry

Members (sub-pathways included) (132): A0A3Q1LNF8, A0A3Q1M862, ADRM1, ANAPC1, ANAPC10, ANAPC11, ANAPC15, ANAPC16, ANAPC2, ANAPC4, ANAPC5, ANAPC7, CABLES1, CCNA1, CCNA2, CCND1, CCNE1, CCNE2, CCNH, CDC16, CDC23, CDC25A, CDC25B, CDC26, CDC27, CDC6, CDCA5, CDK2, CDK4, CDK7, CDKN1A, CDKN1B, CDT1, CKS1B, CUL1, DNA2, ESCO1, ESCO2, FEN1, FZR1, GINS1, GINS2, GINS3, GINS4, GMNN, LIG1, MCM2, MCM3, MCM4, MCM5, MCM6, MCM7, MCM8, MNAT1, ORC1, ORC2, ORC3, ORC4, ORC5, ORC6, PCNA, PDS5A, PDS5B, POLA1, POLA2, POLD1, POLD2, POLD3, POLD4, POLE, POLE2, POLE3, POLE4, PRIM1, PRIM2, PSMA1, PSMA2, PSMA3, PSMA4, PSMA5, PSMA6, PSMA7, PSMB1, PSMB2, PSMB3, PSMB4, PSMB5, PSMB6, PSMB7, PSMC1, PSMC2, PSMC3, PSMC4, PSMC5, PSMC6, PSMD1, PSMD11, PSMD12, PSMD13, PSMD14, PSMD2, PSMD3, PSMD6, PSMD7, PSMD8, PTK6, RAD21, RB1, RFC1, RFC2, RFC3, RFC4, RFC5, RPA1, RPA2, RPA3, RPS27A, SKP1, SKP2, SMC1A, SMC3, STAG1, STAG2, UBA52, UBB, UBC, UBE2C, UBE2D1, UBE2E1, UBE2S, WAPL, WEE1